Organism: Sphingomonas chungangi. Proteins placed by automatic annotation (unreviewed entries).

Sub-pathway: XMP from IMP
Step 1 of 1: IMP dehydrogenase (EC 1.1.1.205). Genes: guaB (HZF05_17200, A0A838LB54)
  IMP + NAD(+) + H2O = XMP + NADH + H(+) [RHEA:11708]

Pathway: XMP biosynthesis via de novo pathway (purine metabolism) in Sphingomonas chungangi.
